Protein lipoylation via endogenous pathway in Angiostrongylus costaricensis

Class: Protein modification. Proteins placed by automatic annotation (unreviewed entries).

Sub-pathway: protein N(6)-(lipoyl)lysine from octanoyl-[acyl-carrier-protein]
Step 2 of 2: lipoyl synthase (EC 2.8.1.8). Genes: ACOC_LOCUS6956 (A0A0R3PP66)
  [[Fe-S] cluster scaffold protein carrying a second [4Fe-4S](2+) cluster] + N(6)-octanoyl-L-lysyl-[protein] + 2 oxidized [2Fe-2S]-[ferredoxin] + 2 S-adenosyl-L-methionine + 4 H(+) = [[Fe-S] cluster scaffold protein] + N(6)-[(R)-dihydrolipoyl]-L-lysyl-[protein] + 4 Fe(3+) + 2 hydrogen sulfide + 2 5'-deoxyadenosine + 2 L-methionine + 2 reduced [2Fe-2S]-[ferredoxin] [RHEA:16585]

Not placed at a step:
Other members. Genes: ACOC_LOCUS5969 (A0A0R3PM86)
